Tricarboxylic acid cycle in Caldivirga maquilingensis IC-167

Class: Carbohydrate metabolism. Proteins placed by automatic annotation (unreviewed entries).

Sub-pathway: isocitrate from oxaloacetate
Step 1 of 2: citrate synthase (unknown stereospecificity) (EC 2.3.3.16); citrate (Si)-synthase (EC 2.3.3.1). Genes: Cmaq_0306 (A8MB64)
  oxaloacetate + acetyl-CoA + H2O = citrate + CoA + H(+) [RHEA:16845]

Sub-pathway: succinate from succinyl-CoA (ligase route)
Step 1 of 1: succinate--CoA ligase (ADP-forming) (EC 6.2.1.5); succinate--CoA ligase (GDP-forming) (EC 6.2.1.4). Genes: sucC (Cmaq_1220, A8ME41), sucD (Cmaq_1221, A8ME42)
  succinate + ATP + CoA = succinyl-CoA + ADP + phosphate [RHEA:17661]
  GTP + succinate + CoA = succinyl-CoA + GDP + phosphate [RHEA:22120]
